L-leucine degradation in Cryptococcus floricola

Class: Amino-acid degradation. Proteins placed by automatic annotation (unreviewed entries).

Sub-pathway: (S)-3-hydroxy-3-methylglutaryl-CoA from 3-isovaleryl-CoA
Step 2 of 3: methylcrotonoyl-CoA carboxylase (EC 6.4.1.4). Genes: B9479_001557 (A0A5D3B696)
  3-methylbut-2-enoyl-CoA + hydrogencarbonate + ATP = 3-methyl-(2E)-glutaconyl-CoA + ADP + phosphate + H(+) [RHEA:13589]
